GMP biosynthesis in Parasphingopyxis lamellibrachiae

Class: Purine metabolism. Proteins placed by automatic annotation (unreviewed entries).

Sub-pathway: GMP from XMP (L-Gln route)
Step 1 of 1: GMP synthase (glutamine-hydrolyzing) (EC 6.3.5.2). Genes: guaA (DFR46_1477, A0A3D9FF65)
  XMP + L-glutamine + ATP + H2O = GMP + L-glutamate + AMP + diphosphate + 2 H(+) [RHEA:11680]
